Tyrosine metabolism - Dechloromonas aquae
KEGG pathway daj00350
Organism: Dechloromonas aquae (Prokaryotes > Bacteria > Betaproteobacteria > Dechloromonas)
Derived from the reference map by orthology, which does not show that the pathway is active here.
Only part of this genome's gene assignments is listed here.
Class: Metabolism > Amino acid metabolism

[Reactions]
  L-Tyrosine <=> 3-(4-Hydroxyphenyl)pyruvate. L-Tyrosine + 2-Oxoglutarate <=> 3-(4-Hydroxyphenyl)pyruvate + L-Glutamate (R00734, EC 2.6.1.9). Catalysed by histidinol-phosphate aminotransferase: hisC (VX159_08735), hisC (VX159_12525).
  3,4-Dihydroxyphenylacetate <=> 2-Hydroxy-5-carboxymethylmuconate semialdehyde. 3,4-Dihydroxyphenylacetate + Oxygen <=> 2-Hydroxy-5-carboxymethylmuconate semialdehyde (R03303, EC 1.13.11.15). Catalysed by 3,4-dihydroxyphenylacetate 2,3-dioxygenase: hpaD (VX159_15200), hpaD (VX159_15205).
  2-Hydroxy-5-carboxymethylmuconate semialdehyde <=> 5-Carboxymethyl-2-hydroxymuconate. 2-Hydroxy-5-carboxymethylmuconate semialdehyde + NAD+ + H2O <=> 5-Carboxymethyl-2-hydroxymuconate + NADH + H+ (R04418, EC 1.2.1.60). Catalysed by 5-carboxymethyl-2-hydroxymuconic-semialdehyde dehydrogenase: hpaE (VX159_15210).
  2-Hydroxyhepta-2,4-dienedioate => 2,4-Dihydroxyhept-2-enedioate. 2-Hydroxyhepta-2,4-dienedioate + H2O <=> 2,4-Dihydroxyhept-2-enedioate (R06897, EC 4.2.1.-). Catalysed by 2-oxo-hept-3-ene-1,7-dioate hydratase: hpaH (VX159_15190).
  2-Oxohept-3-enedioate => 2,4-Dihydroxyhept-2-enedioate. 2-Oxohept-3-enedioate + H2O <=> 2,4-Dihydroxyhept-2-enedioate (R04132, EC 4.2.1.-). Catalysed by 2-oxo-hept-3-ene-1,7-dioate hydratase: hpaH.
  3,4-Dihydroxyphenylethyleneglycol <=> 3,4-Dihydroxymandelaldehyde. 3,4-Dihydroxyphenylethyleneglycol + NAD+ <=> 3,4-Dihydroxymandelaldehyde + NADH + H+ (R04880, EC 1.1.1.1). Catalysed by alcohol dehydrogenase, propanol-preferring: adhP (VX159_12595).
